One subsystem of EMBL GEMs Roseibacterium elongatum DSM 19469 DFL 43, a genome-scale metabolic model of Roseibacterium elongatum DSM 19469 DFL 43: 12 reactions and 8 genes.
The model file names no subsystems; reactions are grouped by the subsystem or pathway that their identifiers have in BiGG, VMH, KEGG or MetaCyc, so a group may be only a fragment of its pathway.

1. Acetylornithine deacetylase, EC 3.5.1.14, 3.5.1.16
   N2-Acetyl-L-ornithine + H2O => Acetate + L Ornithine  (cytosol)
   Genes: WP_025310431.1

2. Ornithine carbamoyltransferase, EC 2.1.3.3
   Carbamoyl phosphate + L Ornithine <=> L-Citrulline + H+ + Phosphate  (cytosol)
   Genes: WP_025312083.1

3. Dihydroxy acid dehydratase  2 3 dihydroxy 3 methylpentanoate
   (R)-2,3-Dihydroxy-3-methylpentanoate => H2O + R 2 Oxo 3 methylpentanoate  (cytosol)

4. Isoleucine dehydrogenase, EC 1.4.1.20, 1.4.1.9
   H2O + L-Isoleucine + NAD+ <=> H+ + NADH + Ammonium + R 2 Oxo 3 methylpentanoate  (cytosol)
   Genes: WP_025311985.1

5. Gamma glutamyltransferase, EC 3.4.19, 3.4.19.13
   Reduced glutathione + H2O <=> Cys-Gly + L-Glutamate  (extracellular space)
   Genes: WP_025310693.1

6. Histidinol phosphate transaminase, EC 2.6.1.9
   L-Glutamate + 3-(Imidazol-4-yl)-2-oxopropyl phosphate => 2-Oxoglutarate + H+ + L-Histidinol phosphate  (cytosol)
   Genes: WP_025312096.1

7. O succinylhomoserine lyase  methanethiol, EC 4.2.99.9
   O-Succinyl-L-homoserine + Methanethiol => H+ + L-Methionine + Succinate  (cytosol)

8. L methionine R oxide  H2O2
   Hydrogen peroxide + L-Methionine => H2O + L methionine R oxide  (cytosol)
   Genes: WP_025312962.1

9. L methionine R oxide reductase  trdrd
   Reduced thioredoxin + L methionine R oxide => H2O + L-Methionine + Oxidized thioredoxin  (cytosol)
   Genes: WP_025312962.1

10. L methionine S oxide reductase  H2O2
   Hydrogen peroxide + L-Methionine => H2O + L Methionine S oxide  (cytosol)
   Genes: WP_025311195.1

11. L methionine S oxide reductase  trdrd, EC 1.8.4.13, 1.8.4.14
   Reduced thioredoxin + L Methionine S oxide => H2O + L-Methionine + Oxidized thioredoxin  (cytosol)
   Genes: WP_025311195.1

12. Tryptophanase  L cysteine, EC 4.4.1.1, 4.4.1.28, 4.4.1.8
   L-Cysteine + H2O => H+ + Hydrogen sulfide + Ammonium + Pyruvate  (cytosol)
   Genes: WP_025312898.1

Subsystem: Amino acids and related molecules